Lipoprotein biosynthesis (diacylglyceryl transfer) in Streptomyces olivoverticillatus

Class: Protein modification. Proteins placed by automatic annotation (unreviewed entries).

Member: phosphatidylglycerol--prolipoprotein diacylglyceryl transferase (EC 2.5.1.145). Genes: lgt (FHS39_001935, A0A7W7PK76)
  L-cysteinyl-[prolipoprotein] + a 1,2-diacyl-sn-glycero-3-phospho-(1'-sn-glycerol) = an S-1,2-diacyl-sn-glyceryl-L-cysteinyl-[prolipoprotein] + sn-glycerol 1-phosphate + H(+) [RHEA:56712]
